Purine nucleoside salvage in Thalassotalea euphylliae

Class: Purine metabolism. Proteins placed by automatic annotation (unreviewed entries).

Member: purine-nucleoside phosphorylase (EC 2.4.2.1). Genes: mtnP (DXX94_06700, A0A3E0U136)
  a purine D-ribonucleoside + phosphate = a purine nucleobase + alpha-D-ribose 1-phosphate [RHEA:19805]
